Chromatin organisation > histone chaperone activities
Saccharum spontaneum, MapMan bin assignment (PLAZA 5.0)

Identifier: 12.2
Parent bin: Chromatin organisation
Child terms with annotated genes: Chromatin organisation > histone chaperone activities > CAF1 histone chaperone complex (22); Chromatin organisation > histone chaperone activities > FACT histone chaperone complex (8); Chromatin organisation > histone chaperone activities > HIRA histone chaperone complex (13); Chromatin organisation > histone chaperone activities > histone chaperone (ASF1) (3); Chromatin organisation > histone chaperone activities > histone chaperone (NASP) (6); Chromatin organisation > histone chaperone activities > histone chaperone (NAP) (7); Chromatin organisation > histone chaperone activities > histone chaperone (NRP) (7)

Chromatin organisation > histone chaperone activities > CAF1 histone chaperone complex (22):
Sspon.01G0045680-1B Sspon.01G0045680-1P Sspon.01G0045680-2C Sspon.01G0045680-3D Sspon.02G0009000-1A Sspon.02G0009000-3C Sspon.02G0009000-4D Sspon.02G0020940-1A Sspon.02G0020940-2B Sspon.02G0020940-3C Sspon.02G0020940-4D Sspon.03G0001290-1A Sspon.03G0001290-2B Sspon.03G0001290-4D Sspon.03G0007870-1A Sspon.03G0007870-2B Sspon.03G0007870-3C Sspon.03G0007870-4D Sspon.03G0022630-3D Sspon.06G0013280-1A Sspon.06G0013280-2B Sspon.06G0013280-3C

Chromatin organisation > histone chaperone activities > FACT histone chaperone complex (8):
- Sspon.01G0047830-1B
- Sspon.01G0047830-2D
- Sspon.03G0036600-3D
- Sspon.03G0036600-1P
- Sspon.06G0028460-1C
- Sspon.03G0036600-1B
- Sspon.03G0036600-2C
- Sspon.04G0020520-1A

Chromatin organisation > histone chaperone activities > HIRA histone chaperone complex (13):
Sspon.01G0029270-1A, Sspon.01G0029270-1P, Sspon.01G0029270-2D, Sspon.01G0049130-1B, Sspon.02G0018790-2B, Sspon.02G0018790-3D, Sspon.02G0018800-1A, Sspon.03G0001890-1A, Sspon.03G0001890-1P, Sspon.03G0001890-3D, Sspon.03G0022630-1A, Sspon.03G0022630-2B, Sspon.03G0022630-3D

Chromatin organisation > histone chaperone activities > histone chaperone (ASF1) (3):
Sspon.07G0021930-1B, Sspon.07G0021930-2C, Sspon.07G0021930-3D

Chromatin organisation > histone chaperone activities > histone chaperone (NASP) (6):
- Sspon.02G0025080-2B
- Sspon.08G0003880-1A
- Sspon.02G0025080-4D
- Sspon.02G0025080-1A
- Sspon.02G0025080-3C
- Sspon.08G0003880-1P

Chromatin organisation > histone chaperone activities > histone chaperone (NAP) (7):
Sspon.07G0003200-1A, Sspon.07G0003200-1P, Sspon.07G0003200-2B, Sspon.07G0003200-3D, Sspon.08G0014990-1A, Sspon.08G0014990-2B, Sspon.08G0014990-3D

Chromatin organisation > histone chaperone activities > histone chaperone (NRP) (7):
Sspon.04G0009800-1P, Sspon.04G0009800-1A, Sspon.04G0009800-2B, Sspon.05G0025410-1B, Sspon.05G0025410-2C, Sspon.04G0009800-4D, Sspon.04G0009800-3C
